UMP biosynthesis via de novo pathway in Methylobacterium symbioticum

Class: Pyrimidine metabolism. Proteins placed by automatic annotation (unreviewed entries).

Sub-pathway: (S)-dihydroorotate from bicarbonate
Step 1 of 3: carbamoyl-phosphate synthase (glutamine-hydrolyzing) (EC 6.3.5.5); glutaminase (EC 3.5.1.2). Genes: carA_1 (MET9862_00042, A0A509E765)
  hydrogencarbonate + L-glutamine + 2 ATP + H2O = carbamoyl phosphate + L-glutamate + 2 ADP + phosphate + 2 H(+) [RHEA:18633]
  L-glutamine + H2O = L-glutamate + NH4(+) [RHEA:15889]
Step 1 of 3: carbamoyl-phosphate synthase (glutamine-hydrolyzing) (EC 6.3.5.5); carbamoyl-phosphate synthase (ammonia) (EC 6.3.4.16). Genes: carB (MET9862_01300, A0A509E956)
  hydrogencarbonate + L-glutamine + 2 ATP + H2O = carbamoyl phosphate + L-glutamate + 2 ADP + phosphate + 2 H(+) [RHEA:18633]
  hydrogencarbonate + NH4(+) + 2 ATP = carbamoyl phosphate + 2 ADP + phosphate + 2 H(+) [RHEA:18029]
Step 2 of 3: aspartate carbamoyltransferase (EC 2.1.3.2). Genes: pyrB (MET9862_04883, A0A509ELG7)
  carbamoyl phosphate + L-aspartate = N-carbamoyl-L-aspartate + phosphate + H(+) [RHEA:20013]
Step 3 of 3: dihydroorotase (EC 3.5.2.3). Genes: pyrC (MET9862_04884, A0A509EIQ0)
  (S)-dihydroorotate + H2O = N-carbamoyl-L-aspartate + H(+) [RHEA:24296]

Sub-pathway: orotate from (S)-dihydroorotate (quinone route)
Step 1 of 1: dihydroorotate dehydrogenase (quinone) (EC 1.3.5.2). Genes: pyrD (MET9862_01280, A0A509E939)
  (S)-dihydroorotate + a quinone = orotate + a quinol [RHEA:30187]

Sub-pathway: UMP from orotate
Step 1 of 2: orotate phosphoribosyltransferase (EC 2.4.2.10). Genes: pyrE_1 (MET9862_02307, A0A509EBY7), pyrE_2 (MET9862_03299, A0A509EGX4)
  orotidine 5'-phosphate + diphosphate = orotate + 5-phospho-alpha-D-ribose 1-diphosphate [RHEA:10380]
Step 2 of 2: orotidine-5'-phosphate decarboxylase (EC 4.1.1.23). Genes: pyrF (MET9862_02520, A0A509ECN3)
  orotidine 5'-phosphate + H(+) = UMP + CO2 [RHEA:11596]
